Alanine, aspartate and glutamate metabolism in unclassified Prevotella (metagenomic species pangenome msp_1014)
Subsystem of Gut microbiome atlas model msp_1014, a genome-scale metabolic model of unclassified Prevotella (metagenomic species pangenome msp_1014). It holds 14 reactions.
The model file names no subsystems; reactions are grouped by the subsystem or pathway that their identifiers have in BiGG, VMH, KEGG or MetaCyc, so a group may be only a fragment of its pathway.

1. 2-Oxoglutaramate amidohydrolase, EC 3.5.1.3
   H2O + 2-Oxoglutaramate → NH3 + 2-Oxoglutarate  (cytosol)

2. L-Glutamate:NADP+ oxidoreductase (transaminating), EC 1.4.1.13
   NADPH + 2-Oxoglutarate + L-Glutamine + H+ → NADP + 2 L-Glutamate  (cytosol)

3. L-Glutamate:ammonia ligase (ADP-forming), EC 6.3.1.2
   ATP + NH3 + L-Glutamate → ADP + Phosphate + L-Glutamine + H+  (cytosol)

4. L-Glutamine amidohydrolase, EC 3.5.1.2, 3.5.1.38, 6.3.5.5
   H2O + L-Glutamine → NH3 + L-Glutamate  (cytosol)

5. L-Aspartate:2-oxoglutarate aminotransferase, EC 2.6.1.1
   2-Oxoglutarate + L-Aspartate ⇌ L-Glutamate + Oxaloacetate  (cytosol)

6. 4-Aminobutanoate:2-oxoglutarate aminotransferase, EC 2.6.1.19
   2-Oxoglutarate + GABA ⇌ L-Glutamate + 4-Oxobutanoate  (cytosol)

7. L-Glutamine:D-fructose-6-phosphate aminotransferase (hexose, EC 2.6.1.16
   L-Glutamine + D-fructose-6-phosphate → L-Glutamate + D-Glucosamine phosphate  (cytosol)

8. L-Glutamate:NADP+ oxidoreductase (deaminating), EC 1.4.1.3, 1.4.1.4
   NADPH + NH3 + 2-Oxoglutarate + H+ → H2O + NADP + L-Glutamate  (cytosol)

9. 2-Oxosuccinamate amidohydrolase, EC 3.5.1.3
   H2O + 2-Oxosuccinamate → NH3 + Oxaloacetate  (cytosol)

10. L-Alanine:NAD+ oxidoreductase (deaminating), EC 1.4.1.1
   NADH + NH3 + Pyruvate + H+ → H2O + NAD + L-Alanine  (cytosol)

11. L-Asparagine amidohydrolase, EC 3.5.1.1, 3.5.1.38
   H2O + L-Asparagine → NH3 + L-Aspartate  (cytosol)

12. L-Aspartic acid:oxygen oxidoreductase (deaminating), EC 1.4.3.2, 1.4.3.16
   H2O + O2 + L-Aspartate → NH3 + H2O2 + Oxaloacetate  (cytosol)

13. L-Aspartate ammonia-lyase, EC 3.5.1.38, 4.3.1.1
   L-Aspartate → NH3 + Fumarate  (cytosol)

14. L-Aspartate racemase, EC 5.1.1.13
   L-Aspartate ⇌ D-Aspartate  (cytosol)